Protein ubiquitination in Monilinia fructicola

Class: Protein modification. Proteins placed by automatic annotation (unreviewed entries).

Other members. Genes: EYC84_011199 (A0A5M9J7L2), EYC84_009920 (A0A5M9JC26), EYC84_007499 (A0A5M9JFZ0), EYC84_009921 (A0A5M9JG70), EYC84_008485 (A0A5M9JI93), EYC84_000088 (A0A5M9JPV8), EYC84_000118 (A0A5M9JQN6), EYC84_001548 (A0A5M9JTZ4), EYC84_003652 (A0A5M9JWW4), EYC84_004299 (A0A5M9JZV6), EYC84_003773 (A0A5M9JZZ8), EYC84_005800 (A0A5M9K084), EYC84_005802 (A0A5M9K2V0), EYC84_005966 (A0A5M9K3C6), EYC84_006980 (A0A5M9K543), EYC84_007130 (A0A5M9K9D6)
